One subsystem of ecModel_batch (Yeast-Species-GEMs, ec_Schizosaccharomyces_pombe_GEM), a genome-scale metabolic model of Schizosaccharomyces pombe: 47 reactions and 10 genes.

reaction | equation | compartment | EC | gene rule | PMID
1,3-beta-glucan synthase (arm) | UDP-D-glucose -> pmet_r_0005 | cytoplasm | - | GSC2 or FKS3 or (FKS1 and ELO2) | -
1,3-beta-glucan synthase (No1) | pmet_r_0005 [cytoplasm] + 5.3385e-06 prot_Q9P377 [cytoplasm] -> (1->3)-beta-D-glucan [cell envelope] + H+ [cytoplasm] + UDP [cytoplasm] | several | - | GSC2 | -
1,3-beta-glucan synthase (No2) | pmet_r_0005 [cytoplasm] + 5.8851e-06 prot_Q9UTF7 [cytoplasm] -> (1->3)-beta-D-glucan [cell envelope] + H+ [cytoplasm] + UDP [cytoplasm] | several | - | ELO2 | -
catalase (No1) | 2 hydrogen peroxide [peroxisome] + 2.2222e-09 prot_P55306 [cytoplasm] -> 2 H2O [peroxisome] + oxygen [peroxisome] | several | - | CTA1 | -
glycerol-3-phosphate dehydrogenase (NAD) (No1) | dihydroxyacetone phosphate + H+ + NADH + 7.1225e-07 prot_P21696 -> glycerol 3-phosphate + NAD | cytoplasm | - | GPD2 | -
glycerol-3-phosphate dehydrogenase (NAD) (No1) | dihydroxyacetone phosphate [mitochondrion] + H+ [mitochondrion] + NADH [mitochondrion] + 7.1225e-07 prot_P21696 [cytoplasm] -> glycerol 3-phosphate [mitochondrion] + NAD [mitochondrion] | several | - | GPD2 | -
L-lactaldehyde:NADP+ 1-oxidoreductase (No1) | H+ + methylglyoxal + NADPH + 2.073e-05 prot_Q10166 -> (S)-lactaldehyde + NADP(+) | cytoplasm | - | GRE3 | -
phosphatidylinositol 4-kinase (1-16:0, 2-16:1), cell envelope (arm) | ATP + 1-phosphatidyl-1D-myo-inositol (1-16:0, 2-16:1) -> pmet_r_2820 | cell envelope | - | LSB6 or STT4 | -
phosphatidylinositol 4-kinase (1-16:0, 2-16:1), cell envelope (No1) | pmet_r_2820 [cell envelope] + 0.00010028 prot_Q9UT42 [cytoplasm] -> H+ [cell envelope] + ADP [cell envelope] + 1-phosphatidyl-1D-myo-inositol 4-phosphate (1-16:0, 2-16:1) [cell envelope] | several | - | LSB6 | -
PI 4-P 5-kinase (1-16:0, 2-16:1), cell envelope (No1) | ATP [cell envelope] + 1-phosphatidyl-1D-myo-inositol 4-phosphate (1-16:0, 2-16:1) [cell envelope] + 0.00015525 prot_O13853 [cytoplasm] -> H+ [cell envelope] + ADP [cell envelope] + 1-phosphatidyl-1D-myo-inositol 4,5-bisphosphate (1-16:0, 2-16:1) [cell envelope] | several | - | MSS4 | -
phosphatidylinositol 4-kinase (1-16:0, 2-16:1), cell envelope (No2) | pmet_r_2820 [cell envelope] + 0.00010028 prot_Q9USR3 [cytoplasm] -> H+ [cell envelope] + ADP [cell envelope] + 1-phosphatidyl-1D-myo-inositol 4-phosphate (1-16:0, 2-16:1) [cell envelope] | several | - | STT4 | -
phosphatidylinositol 4-kinase (1-16:1, 2-16:1), cell envelope (arm) | ATP + 1-phosphatidyl-1D-myo-inositol (1-16:1, 2-16:1) -> pmet_r_2821 | cell envelope | - | LSB6 or STT4 | -
phosphatidylinositol 4-kinase (1-16:1, 2-16:1), cell envelope (No1) | 0.00010028 prot_Q9UT42 [cytoplasm] + pmet_r_2821 [cell envelope] -> H+ [cell envelope] + ADP [cell envelope] + 1-phosphatidyl-1D-myo-inositol 4-phosphate (1-16:1, 2-16:1) [cell envelope] | several | - | LSB6 | -
PI 4-P 5-kinase (1-16:1, 2-16:1), cell envelope (No1) | ATP [cell envelope] + 1-phosphatidyl-1D-myo-inositol 4-phosphate (1-16:1, 2-16:1) [cell envelope] + 0.00015525 prot_O13853 [cytoplasm] -> H+ [cell envelope] + ADP [cell envelope] + 1-phosphatidyl-1D-myo-inositol 4,5-bisphosphate (1-16:1, 2-16:1) [cell envelope] | several | - | MSS4 | -
phosphatidylinositol 4-kinase (1-16:1, 2-16:1), cell envelope (No2) | 0.00010028 prot_Q9USR3 [cytoplasm] + pmet_r_2821 [cell envelope] -> H+ [cell envelope] + ADP [cell envelope] + 1-phosphatidyl-1D-myo-inositol 4-phosphate (1-16:1, 2-16:1) [cell envelope] | several | - | STT4 | -
phosphatidylinositol 4-kinase (1-18:0, 2-16:1), cell envelope (arm) | ATP + 1-phosphatidyl-1D-myo-inositol (1-18:0, 2-16:1) -> pmet_r_2822 | cell envelope | - | LSB6 or STT4 | -
phosphatidylinositol 4-kinase (1-18:0, 2-16:1), cell envelope (No1) | 0.00010028 prot_Q9UT42 [cytoplasm] + pmet_r_2822 [cell envelope] -> H+ [cell envelope] + ADP [cell envelope] + 1-phosphatidyl-1D-myo-inositol 4-phosphate (1-18:0, 2-16:1) [cell envelope] | several | - | LSB6 | -
PI 4-P 5-kinase (1-18:0, 2-16:1), cell envelope (No1) | ATP [cell envelope] + 1-phosphatidyl-1D-myo-inositol 4-phosphate (1-18:0, 2-16:1) [cell envelope] + 0.00015525 prot_O13853 [cytoplasm] -> H+ [cell envelope] + ADP [cell envelope] + 1-phosphatidyl-1D-myo-inositol 4,5-bisphosphate (1-18:0, 2-16:1) [cell envelope] | several | - | MSS4 | -
phosphatidylinositol 4-kinase (1-18:0, 2-16:1), cell envelope (No2) | 0.00010028 prot_Q9USR3 [cytoplasm] + pmet_r_2822 [cell envelope] -> H+ [cell envelope] + ADP [cell envelope] + 1-phosphatidyl-1D-myo-inositol 4-phosphate (1-18:0, 2-16:1) [cell envelope] | several | - | STT4 | -
phosphatidylinositol 4-kinase (1-18:1, 2-16:1), cell envelope (arm) | ATP + 1-phosphatidyl-1D-myo-inositol (1-18:1, 2-16:1) -> pmet_r_2823 | cell envelope | - | LSB6 or STT4 | -
phosphatidylinositol 4-kinase (1-18:1, 2-16:1), cell envelope (No1) | 0.00010028 prot_Q9UT42 [cytoplasm] + pmet_r_2823 [cell envelope] -> H+ [cell envelope] + ADP [cell envelope] + 1-phosphatidyl-1D-myo-inositol 4-phosphate (1-18:1, 2-16:1) [cell envelope] | several | - | LSB6 | -
PI 4-P 5-kinase (1-18:1, 2-16:1), cell envelope (No1) | ATP [cell envelope] + 1-phosphatidyl-1D-myo-inositol 4-phosphate (1-18:1, 2-16:1) [cell envelope] + 0.00015525 prot_O13853 [cytoplasm] -> H+ [cell envelope] + ADP [cell envelope] + 1-phosphatidyl-1D-myo-inositol 4,5-bisphosphate (1-18:1, 2-16:1) [cell envelope] | several | - | MSS4 | -
phosphatidylinositol 4-kinase (1-18:1, 2-16:1), cell envelope (No2) | 0.00010028 prot_Q9USR3 [cytoplasm] + pmet_r_2823 [cell envelope] -> H+ [cell envelope] + ADP [cell envelope] + 1-phosphatidyl-1D-myo-inositol 4-phosphate (1-18:1, 2-16:1) [cell envelope] | several | - | STT4 | -
phosphatidylinositol 4-kinase (1-16:0, 2-18:1), cell envelope (arm) | ATP + 1-phosphatidyl-1D-myo-inositol (1-16:0, 2-18:1) -> pmet_r_2824 | cell envelope | - | LSB6 or STT4 | -
phosphatidylinositol 4-kinase (1-16:0, 2-18:1), cell envelope (No1) | 0.00010028 prot_Q9UT42 [cytoplasm] + pmet_r_2824 [cell envelope] -> H+ [cell envelope] + ADP [cell envelope] + 1-phosphatidyl-1D-myo-inositol 4-phosphate (1-16:0, 2-18:1) [cell envelope] | several | - | LSB6 | -
PI 4-P 5-kinase (1-16:0, 2-18:1), cell envelope (No1) | ATP [cell envelope] + 1-phosphatidyl-1D-myo-inositol 4-phosphate (1-16:0, 2-18:1) [cell envelope] + 0.00015525 prot_O13853 [cytoplasm] -> H+ [cell envelope] + ADP [cell envelope] + 1-phosphatidyl-1D-myo-inositol 4,5-bisphosphate (1-16:0, 2-18:1) [cell envelope] | several | - | MSS4 | -
phosphatidylinositol 4-kinase (1-16:0, 2-18:1), cell envelope (No2) | 0.00010028 prot_Q9USR3 [cytoplasm] + pmet_r_2824 [cell envelope] -> H+ [cell envelope] + ADP [cell envelope] + 1-phosphatidyl-1D-myo-inositol 4-phosphate (1-16:0, 2-18:1) [cell envelope] | several | - | STT4 | -
phosphatidylinositol 4-kinase (1-16:1, 2-18:1), cell envelope (arm) | ATP + 1-phosphatidyl-1D-myo-inositol (1-16:1, 2-18:1) -> pmet_r_2825 | cell envelope | - | LSB6 or STT4 | -
phosphatidylinositol 4-kinase (1-16:1, 2-18:1), cell envelope (No1) | 0.00010028 prot_Q9UT42 [cytoplasm] + pmet_r_2825 [cell envelope] -> H+ [cell envelope] + ADP [cell envelope] + 1-phosphatidyl-1D-myo-inositol 4-phosphate (1-16:1, 2-18:1) [cell envelope] | several | - | LSB6 | -
PI 4-P 5-kinase (1-16:1, 2-18:1), cell envelope (No1) | ATP [cell envelope] + 1-phosphatidyl-1D-myo-inositol 4-phosphate (1-16:1, 2-18:1) [cell envelope] + 0.00015525 prot_O13853 [cytoplasm] -> H+ [cell envelope] + ADP [cell envelope] + 1-phosphatidyl-1D-myo-inositol 4,5-bisphosphate (1-16:1, 2-18:1) [cell envelope] | several | - | MSS4 | -
phosphatidylinositol 4-kinase (1-16:1, 2-18:1), cell envelope (No2) | 0.00010028 prot_Q9USR3 [cytoplasm] + pmet_r_2825 [cell envelope] -> H+ [cell envelope] + ADP [cell envelope] + 1-phosphatidyl-1D-myo-inositol 4-phosphate (1-16:1, 2-18:1) [cell envelope] | several | - | STT4 | -
phosphatidylinositol 4-kinase (1-18:0, 2-18:1), cell envelope (arm) | ATP + 1-phosphatidyl-1D-myo-inositol (1-18:0, 2-18:1) -> pmet_r_2826 | cell envelope | - | LSB6 or STT4 | -
phosphatidylinositol 4-kinase (1-18:0, 2-18:1), cell envelope (No1) | 0.00010028 prot_Q9UT42 [cytoplasm] + pmet_r_2826 [cell envelope] -> H+ [cell envelope] + ADP [cell envelope] + 1-phosphatidyl-1D-myo-inositol 4-phosphate (1-18:0, 2-18:1) [cell envelope] | several | - | LSB6 | -
PI 4-P 5-kinase (1-18:0, 2-18:1), cell envelope (No1) | ATP [cell envelope] + 1-phosphatidyl-1D-myo-inositol 4-phosphate (1-18:0, 2-18:1) [cell envelope] + 0.00015525 prot_O13853 [cytoplasm] -> H+ [cell envelope] + ADP [cell envelope] + 1-phosphatidyl-1D-myo-inositol 4,5-bisphosphate (1-18:0, 2-18:1) [cell envelope] | several | - | MSS4 | -
phosphatidylinositol 4-kinase (1-18:0, 2-18:1), cell envelope (No2) | 0.00010028 prot_Q9USR3 [cytoplasm] + pmet_r_2826 [cell envelope] -> H+ [cell envelope] + ADP [cell envelope] + 1-phosphatidyl-1D-myo-inositol 4-phosphate (1-18:0, 2-18:1) [cell envelope] | several | - | STT4 | -
phosphatidylinositol 4-kinase (1-18:1, 2-18:1), cell envelope (arm) | ATP + 1-phosphatidyl-1D-myo-inositol (1-18:1, 2-18:1) -> pmet_r_2827 | cell envelope | - | LSB6 or STT4 | -
phosphatidylinositol 4-kinase (1-18:1, 2-18:1), cell envelope (No1) | 0.00010028 prot_Q9UT42 [cytoplasm] + pmet_r_2827 [cell envelope] -> H+ [cell envelope] + ADP [cell envelope] + 1-phosphatidyl-1D-myo-inositol 4-phosphate (1-18:1, 2-18:1) [cell envelope] | several | - | LSB6 | -
PI 4-P 5-kinase (1-18:1, 2-18:1), cell envelope (No1) | ATP [cell envelope] + 1-phosphatidyl-1D-myo-inositol 4-phosphate (1-18:1, 2-18:1) [cell envelope] + 0.00015525 prot_O13853 [cytoplasm] -> H+ [cell envelope] + ADP [cell envelope] + 1-phosphatidyl-1D-myo-inositol 4,5-bisphosphate (1-18:1, 2-18:1) [cell envelope] | several | - | MSS4 | -
phosphatidylinositol 4-kinase (1-18:1, 2-18:1), cell envelope (No2) | 0.00010028 prot_Q9USR3 [cytoplasm] + pmet_r_2827 [cell envelope] -> H+ [cell envelope] + ADP [cell envelope] + 1-phosphatidyl-1D-myo-inositol 4-phosphate (1-18:1, 2-18:1) [cell envelope] | several | - | STT4 | -
PI 4-P 5-kinase (1-16:0, 2-16:1), nucleus (No1) | ATP [nucleus] + 1-phosphatidyl-1D-myo-inositol 4-phosphate (1-16:0, 2-16:1) [nucleus] + 0.00015525 prot_O13853 [cytoplasm] -> ADP [nucleus] + H+ [nucleus] + 1-phosphatidyl-1D-myo-inositol 4,5-bisphosphate (1-16:0, 2-16:1) [nucleus] | several | - | MSS4 | -
PI 4-P 5-kinase (1-16:1, 2-16:1), nucleus (No1) | ATP [nucleus] + 1-phosphatidyl-1D-myo-inositol 4-phosphate (1-16:1, 2-16:1) [nucleus] + 0.00015525 prot_O13853 [cytoplasm] -> ADP [nucleus] + H+ [nucleus] + 1-phosphatidyl-1D-myo-inositol 4,5-bisphosphate (1-16:1, 2-16:1) [nucleus] | several | - | MSS4 | -
PI 4-P 5-kinase (1-18:0, 2-16:1), nucleus (No1) | ATP [nucleus] + 1-phosphatidyl-1D-myo-inositol 4-phosphate (1-18:0, 2-16:1) [nucleus] + 0.00015525 prot_O13853 [cytoplasm] -> ADP [nucleus] + H+ [nucleus] + 1-phosphatidyl-1D-myo-inositol 4,5-bisphosphate (1-18:0, 2-16:1) [nucleus] | several | - | MSS4 | -
PI 4-P 5-kinase (1-18:1, 2-16:1), nucleus (No1) | ATP [nucleus] + 1-phosphatidyl-1D-myo-inositol 4-phosphate (1-18:1, 2-16:1) [nucleus] + 0.00015525 prot_O13853 [cytoplasm] -> ADP [nucleus] + H+ [nucleus] + 1-phosphatidyl-1D-myo-inositol 4,5-bisphosphate (1-18:1, 2-16:1) [nucleus] | several | - | MSS4 | -
PI 4-P 5-kinase (1-16:0, 2-18:1), nucleus (No1) | ATP [nucleus] + 1-phosphatidyl-1D-myo-inositol 4-phosphate (1-16:0, 2-18:1) [nucleus] + 0.00015525 prot_O13853 [cytoplasm] -> ADP [nucleus] + H+ [nucleus] + 1-phosphatidyl-1D-myo-inositol 4,5-bisphosphate (1-16:0, 2-18:1) [nucleus] | several | - | MSS4 | -
PI 4-P 5-kinase (1-16:1, 2-18:1), nucleus (No1) | ATP [nucleus] + 1-phosphatidyl-1D-myo-inositol 4-phosphate (1-16:1, 2-18:1) [nucleus] + 0.00015525 prot_O13853 [cytoplasm] -> ADP [nucleus] + H+ [nucleus] + 1-phosphatidyl-1D-myo-inositol 4,5-bisphosphate (1-16:1, 2-18:1) [nucleus] | several | - | MSS4 | -
PI 4-P 5-kinase (1-18:0, 2-18:1), nucleus (No1) | ATP [nucleus] + 1-phosphatidyl-1D-myo-inositol 4-phosphate (1-18:0, 2-18:1) [nucleus] + 0.00015525 prot_O13853 [cytoplasm] -> ADP [nucleus] + H+ [nucleus] + 1-phosphatidyl-1D-myo-inositol 4,5-bisphosphate (1-18:0, 2-18:1) [nucleus] | several | - | MSS4 | -
PI 4-P 5-kinase (1-18:1, 2-18:1), nucleus (No1) | ATP [nucleus] + 1-phosphatidyl-1D-myo-inositol 4-phosphate (1-18:1, 2-18:1) [nucleus] + 0.00015525 prot_O13853 [cytoplasm] -> ADP [nucleus] + H+ [nucleus] + 1-phosphatidyl-1D-myo-inositol 4,5-bisphosphate (1-18:1, 2-18:1) [nucleus] | several | - | MSS4 | -

Subsystem: MAPK signaling pathway - yeast